Pathway: Selenocompound metabolism - Chryseobacterium manosquense
KEGG pathway cmaq00450
Organism: Chryseobacterium manosquense (Prokaryotes > Bacteria > Bacteroidota > Chryseobacterium)
Genes are placed on KEGG's reference pathway by orthology. The organism may not use every step.
Only part of this genome's gene assignments is listed here.
Class: Metabolism > Metabolism of other amino acids

Reactions
Selenate => Adenylyl selenate. ATP + Selenate <=> Diphosphate + Adenylyl selenate (R04929, EC 2.7.7.4). Catalysed by sulfate adenylyltransferase subunit 2: cysD (H0S70_02220).
Se-Methyl-L-selenocysteine => Methaneselenol. Se-Methyl-L-selenocysteine + H2O <=> Pyruvate + Ammonia + Methaneselenol (R09366, EC 4.4.1.1). Catalysed by cystathionine gamma-lyase: H0S70_07590.
L-Selenomethionine => Methaneselenol. L-Selenomethionine + H2O <=> Methaneselenol + Ammonia + 2-Oxobutanoate (R04770, EC 4.4.1.1). Catalysed by cystathionine gamma-lyase: H0S70_07590.
L-Selenomethionine => Selenomethionyl-tRNA(Met). ATP + L-Selenomethionine + tRNA(Met) <=> AMP + Diphosphate + Selenomethionyl-tRNA(Met) (R04773, EC 6.1.1.10). Catalysed by methionyl-tRNA synthetase: metG (H0S70_00635).
